Alternate Carbon Metabolism in Paenibacillus stellifer DSM 14472
Subsystem of EMBL GEMs Paenibacillus stellifer DSM 14472, a genome-scale metabolic model of Paenibacillus stellifer DSM 14472. It holds 73 reactions and 78 genes.
The model file names no subsystems; reactions are grouped by the subsystem or pathway that their identifiers have in BiGG, VMH, KEGG or MetaCyc, so a group may be only a fragment of its pathway.

- 5-Dehydro-D-gluconate + H+ + NADPH ⇌ D-Gluconate + NADP+ in the cytosol. 5-dehydro-D-gluconate reductase (EC 1.1.1.69), encoded by WP_038696398.1.
- ATP + D-Gluconate → 6-Phospho-D-gluconate + ADP + H+ in the cytosol. Gluconokinase (EC 2.7.1.12), encoded by WP_084065306.1.
- Arbutin 6-phosphate + H2O → D-Glucose 6-phosphate + Hydroquinone in the cytosol. Arbutin 6-phosphate glucohydrolase (EC 3.2.1.86), encoded by WP_038694627.1 or WP_038699206.1.
- D-Glucose 1-phosphate ⇌ D-Glucose 6-phosphate in the cytosol. Phosphoglucomutase (EC 5.4.2.5), encoded by WP_038694629.1 or WP_038697401.1 or WP_038698945.1.
- D-Glucose 6-phosphate + UDPglucose → H+ + Alpha,alpha'-Trehalose 6-phosphate + UDP in the cytosol. Alpha,alpha-trehalose-phosphate synthase (UDP-forming) (EC 2.4.1.15), no gene assigned.
- H2O + Alpha,alpha'-Trehalose 6-phosphate → D-Glucose 6-phosphate + D-Glucose in the cytosol. Trehalose-6-phosphate hydrolase (EC 3.2.1.93), encoded by WP_038693372.1 or WP_038698270.1.
- D-Glucose ⇌ D-Fructose in the cytosol. Xylose isomerase (EC 5.3.1.5), encoded by WP_038698780.1.
- ATP + D-Fructose → ADP + D-Fructose 6-phosphate + H+ in the cytosol. Hexokinase (D-fructose:ATP) (EC 2.7.1.4), encoded by WP_038694668.1.
- D-Mannitol 1-phosphate + NAD+ ⇌ D-Fructose 6-phosphate + H+ + NADH in the cytosol. Mannitol-1-phosphate 5-dehydrogenase (EC 1.1.1.17), encoded by WP_052098363.1.
- D-Mannose 6-phosphate ⇌ D-Fructose 6-phosphate in the cytosol. Mannose-6-phosphate isomerase (EC 5.3.1.8), encoded by WP_038700303.1 or WP_052098738.1.
- N-acetylmuramate 6-phosphate + H2O → N-Acetyl-D-glucosamine 6-phosphate + D-Lactate in the cytosol. N-acetylmuramate 6-phosphate hydrolase (EC 4.2.1.126), encoded by WP_038694304.1.
- N-Acetyl-D-glucosamine 6-phosphate + H2O → Acetate + D-Glucosamine 6-phosphate in the cytosol. N-acetylglucosamine-6-phosphate deacetylase (EC 3.5.1.25), encoded by WP_084065215.1.
- D-Glucosamine 6-phosphate + H2O → D-Fructose 6-phosphate + Ammonium in the cytosol. Glucosamine-6-phosphate deaminase (EC 3.5.99.6), encoded by WP_038698159.1.
- N-Acetyl-D-mannosamine 6-phosphate ⇌ N-Acetyl-D-glucosamine 6-phosphate in the cytosol. N-acetylmannosamine 6-phosphate epimerase (EC 5.1.3.9), no gene assigned.
- Allantoate + 2 H+ + 2 H2O → CO2 + 2 Ammonium + (-)-Ureidoglycolate in the cytosol. Allantoate amidohydrolase (EC 3.5.3.9), encoded by WP_052098436.1 or WP_084064810.1.
- N-Acetyl-D-mannosamine + ATP → N-Acetyl-D-mannosamine 6-phosphate + ADP + H+ in the cytosol. N-acetyl-D-mannosamine kinase (EC 2.7.1.60), encoded by WP_038692972.1.
- D Arabinose ⇌ D-Ribulose in the cytosol. L-fucose isomerase (EC 5.3.1.3), encoded by WP_038696523.1.
- L-Arabinose ⇌ L-Ribulose in the cytosol. L-arabinose isomerase (EC 5.3.1.4), encoded by WP_038699720.1.
- ATP + L-Ribulose → ADP + H+ + L-Ribulose 5-phosphate in the cytosol. L-ribulokinase (L-ribulose) (EC 2.7.1.16), encoded by WP_038699724.1 or WP_052098648.1.
- L-Ribulose 5-phosphate ⇌ D-Xylulose 5-phosphate in the cytosol. L-ribulose-phosphate 4-epimerase (EC 5.1.3.4), encoded by WP_038699722.1.
- L-ascorbate-6-phosphate + H2O → 3-keto-L-gulonate-6-phosphate + H+ in the cytosol. L-ascorbate 6-phosphate lactonase (EC 3.1.1.-), encoded by WP_038694076.1.
- 3-keto-L-gulonate-6-phosphate + H+ → CO2 + L-Xylulose 5-phosphate in the cytosol. 3-keto-L-gulonate 6-phosphate decarboxylase (EC 4.1.1.85), no gene assigned.
- L-Xylulose 5-phosphate → L-Ribulose 5-phosphate in the cytosol. L-xylulose 5-phosphate 3-epimerase (EC 5.1.3.22), encoded by WP_038699722.1.
- H2O + 6pgg c → D-Glucose 6-phosphate + D-Glucose in the cytosol. 6-phospho-beta-glucosidase, encoded by WP_038694627.1 or WP_038699206.1.
- H2O + Cyclic diguanosine monophosphate → H+ + 5-Phosphoguanylyl(3->5)guanosine in the cytosol. 3,5-cyclic-nucleotide phosphodiesterase, encoded by WP_038694438.1 or WP_038694811.1 or WP_038694986.1 or WP_038699188.1 or WP_038699581.1 or WP_038700124.1 or WP_052098265.1 or WP_052098369.1.
- Cytidine + H2O → Cytosine + D-Ribose in the cytosol. Cytidine hydrolase (EC 3.2.2.8), encoded by WP_038699085.1.
- ATP + D-Ribose → ADP + H+ + Alpha-D-Ribose 5-phosphate in the cytosol. Ribokinase (EC 2.7.1.15), encoded by WP_038693526.1 or WP_038698252.1.
- Alpha-D-Ribose 1-phosphate ⇌ Alpha-D-Ribose 5-phosphate in the cytosol. Phosphopentomutase (EC 5.4.2, 5.4.2.2, 5.4.2.7), encoded by WP_038697201.1.
- Diacetylchitobiose-6-phosphate + H2O → N-Acetyl-D-glucosamine + N-Acetyl-D-glucosamine 6-phosphate in the cytosol. Diacetylchitobiose-6-phosphate hydrolase, no gene assigned.
- 2-Dehydro-3-deoxy-D-gluconate + ATP → 2-Dehydro-3-deoxy-D-gluconate 6-phosphate + ADP + H+ in the cytosol. 2-dehydro-3-deoxygluconokinase (EC 2.7.1.45), encoded by WP_038697864.1.
- ATP + Deoxyribose → 2-Deoxy-D-ribose 5-phosphate + ADP + H+ in the cytosol. Deoxyribokinase (EC 2.7.1.15), encoded by WP_038698252.1.
- 2-Deoxy-D-ribose 5-phosphate → Acetaldehyde + Glyceraldehyde 3-phosphate in the cytosol. Deoxyribose-phosphate aldolase (EC 4.1.2.4), encoded by WP_038698808.1.
- 2-Dehydro-3-deoxy-D-galactonate 6-phosphate ⇌ Glyceraldehyde 3-phosphate + Pyruvate in the cytosol. 2-dehydro-3-deoxy-6-phosphogalactonate aldolase (EC 4.1.2.55), no gene assigned.
- D-Tagatose 1,6-biphosphate ⇌ Dihydroxyacetone phosphate + Glyceraldehyde 3-phosphate in the cytosol. Tagatose-bisphosphate aldolase (EC 4.1.2.40), no gene assigned.
- Dihydroxyacetone phosphate + H2O → Dihydroxyacetone + Phosphate in the cytosol. Alkaline phosphatase (EC 3.1.3.2), encoded by WP_038695905.1.
- Glycerol 3-phosphate + NADP+ ⇌ Dihydroxyacetone phosphate + H+ + NADPH in the cytosol. Glycerol-3-phosphate dehydrogenase (NADP) (EC 1.1.1.94), encoded by WP_038697066.1.
- 2-Deoxy-D-ribose 1-phosphate ⇌ 2-Deoxy-D-ribose 5-phosphate in the cytosol. Phosphopentomutase 2 (deoxyribose) (EC 5.4.2.7), encoded by WP_038697201.1.
- Butanoyl-CoA + FAD + H2O + NAD+ → Acetoacetyl-CoA + FADH2 + H+ + NADH in the cytosol. Fatty acid oxidation (Butanoyl-CoA ), no gene assigned.
- H2O + Sucrose 6-phosphate → D-Fructose + D-Glucose 6-phosphate in the cytosol. Beta-fructofuranosidase (EC 3.2.1.26), encoded by WP_038694476.1.
- ATP + D-Fructose 1-phosphate → ADP + D-Fructose 1,6-bisphosphate + H+ in the cytosol. Fructose-1-phosphate kinase (EC 2.7.1.56), encoded by WP_038694265.1.
- D-Galactonate → 2-Dehydro-3-deoxy-D-galactonate + H2O in the cytosol. Galactonate dehydratase (EC 4.2.1.6), encoded by WP_038698904.1.
- 2-Dehydro-3-deoxy-D-galactonate + ATP → 2-Dehydro-3-deoxy-D-galactonate 6-phosphate + ADP + H+ in the cytosol. 2-dehydro-3-deoxygalactonokinase (EC 2.7.1.58), no gene assigned.
- H2O + Melibiose → D-Galactose + D-Glucose in the cytosol. A-galactosidase (melibiose) (EC 3.2.1.22), encoded by WP_038694531.1 or WP_038694717.1.
- ATP + D-Galactose ⇌ ADP + Alpha-D-Galactose 1-phosphate + H+ in the cytosol. Galactokinase (EC 2.7.1.6), encoded by WP_038697421.1 or WP_038699322.1.
- Glycerol + NAD+ → Dihydroxyacetone + H+ + NADH in the cytosol. Glycerol dehydrogenase (EC 1.1.1.6), encoded by WP_038699146.1 or WP_084064795.1.
- ATP + Glycerol → ADP + Glycerol 3-phosphate + H+ in the cytosol. Glycerol kinase (EC 2.7.1.30), encoded by WP_038697107.1.
- H+ + Hydroxypyruvate + NADH → (R)-Glycerate + NAD+ in the cytosol. Hydroxypyruvate reductase (NADH) (EC 1.1.1.81), encoded by WP_038697099.1 or WP_038699888.1.
- 2-Hydroxy-3-oxopropanoate + H+ + NADH ⇌ (R)-Glycerate + NAD+ in the cytosol. Tartronate semialdehyde reductase (EC 1.1.1.60), encoded by WP_038694368.1 or WP_052099308.1.
- Myo-Inositol + NADP+ ⇌ H+ + NADPH + 2-Inosose in the cytosol. Ketoinositol reductase, encoded by WP_038695646.1 or WP_038699478.1.
- H2O + Lactose → D-Galactose + D-Glucose in the cytosol. B-galactosidase (EC 3.2.1.23), encoded by WP_038693421.1 or WP_038698878.1 or WP_038698902.1 or WP_052098872.1 or WP_084065014.1.
- H2O + Lactose → D-Galactose + D-Glucose in the periplasm. B-galactosidase (EC 3.2.1.23), encoded by WP_084065014.1.
- H+ + L-Lactaldehyde + NADH ⇌ (S)-Propane-1,2-diol + NAD+ in the cytosol. Lacaldehyde reductase (S-propane-1,2-diol forming) (EC 1.1.1.77), encoded by WP_038694635.1.
- 2-Methylcitrate → Cis-2-Methylaconitate + H2O in the cytosol. 2-methylcitrate dehydratase (EC 4.2.1.79), no gene assigned.
- Cis-2-Methylaconitate + H2O ⇌ Methylisocitrate in the cytosol. 2-methylisocitrate dehydratase (EC 4.2.1.99), encoded by WP_038693469.1.
- H2O + Maltoheptaose → D-Glucose + Maltohexaose in the cytosol. Maltodextrin glucosidase (maltoheptaose) (EC 3.2.1.20), encoded by WP_038694717.1 or WP_038698270.1.
- H2O + Maltohexaose → D-Glucose + Maltopentaose in the cytosol. Maltodextrin glucosidase (maltohexaose) (EC 3.2.1.20), encoded by WP_038694717.1 or WP_038698270.1.
- H2O + Maltopentaose → D-Glucose + Maltotetraose in the cytosol. Maltodextrin glucosidase (maltopentaose) (EC 3.2.1.74), encoded by WP_038694717.1 or WP_038698270.1.
- H2O + Maltotetraose → D-Glucose + Maltotriose in the cytosol. Maltodextrin glucosidase (maltotetraose), encoded by WP_038694717.1 or WP_038698270.1.
- H2O + Maltotriose → D-Glucose + Maltose in the cytosol. Maltodextrin glucosidase (maltotriose) (EC 3.2.1.20), encoded by WP_038694717.1 or WP_038698270.1.
- Trehalose ⇌ Maltose in the cytosol. Maltose trehalose isomerase (EC 5.4.99.16), encoded by WP_038693372.1.
- Succinyl-CoA → (R)-Methylmalonyl-CoA in the cytosol. Methylmalonyl-CoA mutase (EC 5.4.99.2), no gene assigned.
- (R)-Methylmalonyl-CoA ⇌ (S)-Methylmalonyl-CoA in the cytosol. Methylmalonyl-CoA epimerase (EC 5.1.99.1), encoded by WP_038696535.1.
- 2-Oxobutanoate + CoA → Formate + Propanoyl-CoA in the cytosol. 2-Oxobutanoate formate lyase (EC 2.3.1.54), encoded by WP_038697339.1 or (WP_038697337.1 and WP_038697339.1).
- ATP + D-Tagatose 6-phosphate → ADP + H+ + D-Tagatose 1,6-biphosphate in the cytosol. Phosphofructokinase (EC 2.7.1.56), encoded by WP_038694980.1 or WP_038695141.1.
- D-Mannose 1-phosphate ⇌ D-Mannose 6-phosphate in the cytosol. Phosphomannomutase (EC 5.4.2.8), encoded by WP_038699326.1.
- H2O + D-Mannose 6-phosphate → D-Mannose + Phosphate in the cytosol. Mannose 6-phosphate phosphatase, encoded by WP_038701016.1.
- ATP + D-Mannose → ADP + H+ + D-Mannose 6-phosphate in the cytosol. Hexokinase (D-mannose:ATP) (EC 2.7.1.7), no gene assigned.
- H2O + Sucrose → D-Fructose + D-Glucose in the cytosol. Sucrose hydrolyzing enzyme (EC 3.2.1.48), encoded by WP_038694476.1 or WP_038698270.1.
- UDPglucose ⇌ UDPgalactose in the cytosol. UDPglucose 4-epimerase (EC 5.1.3.2), encoded by WP_038694633.1 or WP_038698165.1 or WP_038698169.1 or WP_038699270.1 or WP_038701598.1.
- H2O + Uridine → D-Ribose + Uracil in the cytosol. Uridine hydrolase (EC 3.2.2.3), encoded by WP_038699085.1.
- 4-Methyl-2-oxopentanoate + CoA + Ferredoxin (oxidized form 4:2) ⇌ CO2 + H+ + Isovaleryl-CoA + Ferredoxin (reduced form 4:2) in the cytosol. 4-methyl-2-oxopentaoate dehydrogenase (ferredoxin), no gene assigned.
- D-Xylose ⇌ D-Xylulose in the cytosol. Xylose isomerase (EC 5.3.1.5), encoded by WP_038698780.1.
- ATP + D-Xylulose → ADP + H+ + D-Xylulose 5-phosphate in the cytosol. Xylulokinase (EC 2.7.1.17), encoded by WP_038698778.1.